Glycolysis in Nitrogeniibacter mangrovi

Class: Carbohydrate degradation. Proteins placed by automatic annotation (unreviewed entries).

Sub-pathway: D-glyceraldehyde 3-phosphate and glycerone phosphate from D-glucose
Step 2 of 4: glucose-6-phosphate isomerase (EC 5.3.1.9). Genes: pgi (G3580_03870, A0A6C1AZQ7)
  alpha-D-glucose 6-phosphate = beta-D-fructose 6-phosphate [RHEA:11816]
Step 3 of 4: diphosphate--fructose-6-phosphate 1-phosphotransferase (EC 2.7.1.90). Genes: pfp (G3580_11695, A0A6C1B3K2)
  beta-D-fructose 6-phosphate + diphosphate = beta-D-fructose 1,6-bisphosphate + phosphate + H(+) [RHEA:13613]
Step 4 of 4: fructose-bisphosphate aldolase (EC 4.1.2.13). Genes: G3580_05620 (A0A6C1B0R8), G3580_06215 (A0A6C1B0Y7)
  beta-D-fructose 1,6-bisphosphate = D-glyceraldehyde 3-phosphate + dihydroxyacetone phosphate [RHEA:14729]

Sub-pathway: D-glyceraldehyde 3-phosphate from glycerone phosphate
Step 1 of 1: triose-phosphate isomerase (EC 5.3.1.1). Genes: tpiA (G3580_08585, A0A6C1B622)
  D-glyceraldehyde 3-phosphate = dihydroxyacetone phosphate [RHEA:18585]

Sub-pathway: pyruvate from D-glyceraldehyde 3-phosphate
Step 2 of 5: phosphoglycerate kinase (EC 2.7.2.3). Genes: pgk (G3580_05640, A0A6C1B0M6)
  (2R)-3-phosphoglycerate + ATP = (2R)-3-phospho-glyceroyl phosphate + ADP [RHEA:14801]
Step 3 of 5: phosphoglycerate mutase (2,3-diphosphoglycerate-dependent) (EC 5.4.2.11); phosphoglycerate mutase (2,3-diphosphoglycerate-independent) (EC 5.4.2.12). Genes: gpmA (G3580_13140, A0A6C1B474)
  (2R)-2-phosphoglycerate = (2R)-3-phosphoglycerate [RHEA:15901]
Step 4 of 5: phosphopyruvate hydratase (EC 4.2.1.11). Genes: eno (G3580_09640, A0A6C1B529)
  (2R)-2-phosphoglycerate = phosphoenolpyruvate + H2O [RHEA:10164]
Step 5 of 5: pyruvate kinase (EC 2.7.1.40). Genes: pyk (G3580_05630, A0A6C1B2F6)
  pyruvate + ATP = phosphoenolpyruvate + ADP + H(+) [RHEA:18157]
